Pathway: Pertussis - Sulfuritalea hydrogenivorans
KEGG pathway shd05133
Organism: Sulfuritalea hydrogenivorans (Prokaryotes > Bacteria > Betaproteobacteria > Sulfuritalea)
The steps and any description are KEGG's general ones. This genome's genes are matched to them by orthology.
Class: Human Diseases > Infectious disease: bacterial

[Genes]
- SUTH_01817: HlyD-family type I secretion protein [K11003]
- SUTH_01814: protein-1 exporter [K11004]
- SUTH_03396: TolC family type I secretion outer membrane protein [K12340]
